EMBL GEMs Gordonia malaquae NBRC 108250: Folate Metabolism
Organism: Gordonia malaquae NBRC 108250
15 reactions and 15 genes.
The model file names no subsystems; reactions are grouped by the subsystem or pathway that their identifiers have in BiGG, VMH, KEGG or MetaCyc, so a group may be only a fragment of its pathway.

1. Folate reductase (FOLR2), EC 1.5.1.3
   Nicotinamide adenine dinucleotide phosphate - reduced + Folate -> 7,8-Dihydrofolate + Nicotinamide adenine dinucleotide phosphate  (cytosol)
   Genes: WP_008382221.1

2. Glycolaldehyde dehydrogenase (GCALDD), EC 1.2.1.21
   Glycolaldehyde + H2O + Nicotinamide adenine dinucleotide -> Glycolate + 2 H+ + Nicotinamide adenine dinucleotide - reduced  (cytosol)
   Genes: WP_008376113.1 or WP_008379009.1 or WP_008382035.1

3. 2-amino-4-hydroxy-6-hydroxymethyldihydropteridine diphosphokinase (HPPK)
   ATP + 2 Amino 4 hydroxy 6 hydroxymethyl 7 8 dihydropteridine -> AMP + H+ + 2 Amino 4 hydroxy 6 hydroxymethyl 7 8 dihydropteridine diphosphate  (cytosol)
   Genes: WP_008379494.1

4. Dihydropteroate synthase (FOLD3), EC 2.5.1.15
   4-Aminobenzoate + 2 Amino 4 hydroxy 6 hydroxymethyl 7 8 dihydropteridine diphosphate -> Dihydropteroate + Diphosphate  (cytosol)
   Genes: WP_040520119.1 or WP_075052007.1

5. Aminomethyltransferase (FOMETRi), EC 2.1.2.10
   5-Formyltetrahydrofolate + H+ -> H2O + 5,10-Methenyltetrahydrofolate  (cytosol)
   Genes: WP_008376819.1

6. Methenyltetrahydrofolate cyclohydrolase (MTHFC), EC 3.5.4.9
   H2O + 5,10-Methenyltetrahydrofolate <-> 10-Formyltetrahydrofolate + H+  (cytosol)
   Genes: WP_040520547.1

7. Formyltetrahydrofolate deformylase (FTHFD), EC 3.5.1.10
   10-Formyltetrahydrofolate + H2O -> Formate + H+ + 5,6,7,8-Tetrahydrofolate  (cytosol)
   Genes: WP_008380554.1

8. Glycine Cleavage System (GLYCL), EC 2.1.2.10
   Glycine + Nicotinamide adenine dinucleotide + 5,6,7,8-Tetrahydrofolate -> CO2 + 5,10-Methylenetetrahydrofolate + Nicotinamide adenine dinucleotide - reduced + Ammonium  (cytosol)
   Genes: WP_008376561.1

9. Methylenetetrahydrofolate dehydrogenase (NADP) (MTHFD), EC 1.5.1.5
   5,10-Methylenetetrahydrofolate + Nicotinamide adenine dinucleotide phosphate <-> 5,10-Methenyltetrahydrofolate + Nicotinamide adenine dinucleotide phosphate - reduced  (cytosol)
   Genes: WP_040520547.1

10. Tetrahydrofolate aminomethyltransferase (THFAT), EC 2.1.2.10
   H2O + 5,10-Methenyltetrahydrofolate -> 5-Formyltetrahydrofolate + H+  (cytosol)
   Genes: WP_008381502.1

11. 5 formethyltetrahydrofolate cyclo ligase (FTHFCL), EC 6.3.3.2
   5-Formyltetrahydrofolate + ATP -> ADP + 5,10-Methenyltetrahydrofolate + Phosphate  (cytosol)
   Genes: WP_008378981.1

12. Methylenetetrahydrofolate dehydrogenase  NAD (MTHFD2i), EC 1.5.1.15
   5,10-Methylenetetrahydrofolate + Nicotinamide adenine dinucleotide -> 5,10-Methenyltetrahydrofolate + Nicotinamide adenine dinucleotide - reduced  (cytosol)
   Genes: WP_008377374.1 or WP_040520547.1

13. 5,10-methylenetetrahydrofolate reductase (NADH) (MTHFR2), EC 1.5.1.20
   2 H+ + 5,10-Methylenetetrahydrofolate + Nicotinamide adenine dinucleotide - reduced -> 5-Methyltetrahydrofolate + Nicotinamide adenine dinucleotide  (cytosol)
   Genes: WP_008376767.1

14. 5,10-methylenetetrahydrofolate reductase (NADH) (MTHFR2_1), EC 1.5.1.20
   H+ + 5,10-Methylenetetrahydrofolate + Nicotinamide adenine dinucleotide - reduced -> 5-Methyltetrahydrofolate + Nicotinamide adenine dinucleotide  (cytosol)
   Genes: WP_008376767.1

15. 5 10 methylenetetrahydrofolatereductase  NADPH (MTHFR3), EC 1.5.1.20
   2 H+ + 5,10-Methylenetetrahydrofolate + Nicotinamide adenine dinucleotide phosphate - reduced -> 5-Methyltetrahydrofolate + Nicotinamide adenine dinucleotide phosphate  (cytosol)
   Genes: WP_008376767.1